MapMan bin: Chromatin organisation > histone chaperone activities > CAF1 histone chaperone complex > component CAF1b/FAS2
Species: Anthoceros agrestis
Database: MapMan bin assignment (PLAZA 5.0)
Identifier: 12.2.1.2
Parent bin: Chromatin organisation > histone chaperone activities > CAF1 histone chaperone complex

Genes assigned to this bin (1):
- AagrBONN_evm.TU.Sc2ySwM_117.3371
